Type I diabetes mellitus - Phyllostomus hastatus (greater spear-nosed bat)
KEGG pathway phas04940
Organism: Phyllostomus hastatus (greater spear-nosed bat) (Eukaryotes > Animals > Mammals > Chiroptera)
The steps and any description are KEGG's general ones. This genome's genes are matched to them by orthology.
Class: Human Diseases > Endocrine and metabolic disease

Type I diabetes mellitus is a disease that results from autoimmune destruction of the insulin-producing beta-cells. Certain beta-cell proteins act as autoantigens after being processed by antigen-presenting cell (APC), such as macrophages and dendritic cells, and presented in a complex with MHC-II molecules on the surface of the APC. Then immunogenic signals from APC activate CD4+ T cells, predominantly of the Th1 subset. Antigen-activated Th1 cells produce IL-2 and IFNgamma. They activate macrophages and cytotoxic CD8+ T cells, and these effector cells may kill islet beta-cells by one or both of two types of mechanisms: (1) direct interactions of antigen-specific cytotoxic T cells with a beta-cell autoantigen-MHC-I complex on the beta-cell, and (2) non-specific inflammatory mediators, such as free radicals/oxidants and cytokines (IL-1, TNFalpha, TNFbeta, IFNgamma). Type I diabetes is a polygenic disease. One of the principle determining genetic factors in diabetes incidence is the inheritance of mutant MHC-II alleles. Another plausible candidate gene is the insulin gene.

[Interactions and regulation (reference wiring, genes placed by orthology)]
CD80/CD86 activates CD28.
123815923 [MHC2] group (123815923 [MHC2], 123816020 [MHC2], 123816129 [MHC2], 123816250 [MHC2], 123816448 [MHC2], 123810280 [MHC2], 123810358 [MHC2]) activates 123816833 [TRAV].
123827873 [MHC1] group (123827873 [MHC1], 123827876 [MHC1], 123827879 [MHC1], 123827882 [MHC1], 123827889 [MHC1], 123813010 [MHC1], 123828142 [MHC1], 123828143 [MHC1], 123828144 [MHC1], 123828146 [MHC1], 123828149 [MHC1], 123828150 [MHC1], 123828151 [MHC1], 123828154 [MHC1], 123813377 [MHC1], 123813380 [MHC1], 123813381 [MHC1], 123813382 [MHC1], 123813383 [MHC1], 123813384 [MHC1], 123813606 [MHC1], 123821898 [MHC1], 123815167 [MHC1], 123822856 [MHC1], 123822859 [MHC1], 123822862 [MHC1], 123816372 [MHC1], 123816992 [MHC1], 123810292 [MHC1], 123825277 [MHC1], 123825288 [MHC1], 123825316 [MHC1], 123825325 [MHC1], 123825342 [MHC1], 123818210 [MHC1], 123818211 [MHC1], 123818213 [MHC1], 123818217 [MHC1], 123825908 [MHC1], 123825918 [MHC1], 123825922 [MHC1], 123825923 [MHC1]) activates 123816833 [TRAV].
FASLG activates FAS.

[Genes]
INS (123807354): insulin isoform X1 [K04526]
GAD1 (123814172): glutamate decarboxylase 1 [K01580; EC 4.1.1.15]
GAD2 (123831197): glutamate decarboxylase 2 [K01580; EC 4.1.1.15]
PTPRN (123827030): receptor-type tyrosine-protein phosphatase-like N isoform X1 [K07817; EC 3.1.3.48]
PTPRN2 (123817963): receptor-type tyrosine-protein phosphatase N2 isoform X1 [K07817; EC 3.1.3.48]
CPE (123814186): carboxypeptidase E [K01294; EC 3.4.17.10]
123814497: LOW QUALITY PROTEIN: 60 kDa heat shock protein, mitochondrial-like [K04077; EC 5.6.1.7]
HSPD1 (123824498): 60 kDa heat shock protein, mitochondrial [K04077; EC 5.6.1.7]
ICA1 (123812050): islet cell autoantigen 1 isoform X1 [K19863]
123815923: LOW QUALITY PROTEIN: HLA class II histocompatibility antigen, DQ beta 1 chain-like [K06752]
123816020: HLA class II histocompatibility antigen, DM alpha chain isoform X1 [K06752]
123816129: LOW QUALITY PROTEIN: HLA class II histocompatibility antigen, DP beta 1 chain-like [K06752]
123816250: HLA class II histocompatibility antigen, DM beta chain [K06752]
123816448: LOW QUALITY PROTEIN: HLA class II histocompatibility antigen, DQ alpha 2 chain-like [K06752]
123810280: LOW QUALITY PROTEIN: DLA class II histocompatibility antigen, DR-1 beta chain [K06752]
123810358: HLA class II histocompatibility antigen, DR alpha chain [K06752]
CD80 (123827267): T-lymphocyte activation antigen CD80 [K05412]
CD86 (123827458): T-lymphocyte activation antigen CD86 isoform X1 [K05413]
CD28 (123828916): T-cell-specific surface glycoprotein CD28 isoform X1 [K06470]
IL12A (123827188): interleukin-12 subunit alpha [K05406]
IL12B (123811597): interleukin-12 subunit beta [K05425]
IL2 (123814106): interleukin-2 [K05429]
IFNG (123812973): interferon gamma [K04687]
123827873: patr class I histocompatibility antigen, A-2 alpha chain-like isoform X1 [K06751]
123827876: HLA class I histocompatibility antigen, alpha chain F-like isoform X1 [K06751]
123827879: HLA class I histocompatibility antigen, alpha chain F-like [K06751]
123827882: patr class I histocompatibility antigen, A-126 alpha chain-like [K06751]
123827889: class I histocompatibility antigen, Gogo-C*0203 alpha chain-like [K06751]
123813010: H-2 class I histocompatibility antigen, Q10 alpha chain-like [K06751]
123828142: patr class I histocompatibility antigen, A-126 alpha chain-like isoform X1 [K06751]
123828143: patr class I histocompatibility antigen, A-2 alpha chain-like [K06751]
123828144: patr class I histocompatibility antigen, A-126 alpha chain-like isoform X1 [K06751]
123828146: patr class I histocompatibility antigen, A-2 alpha chain-like [K06751]
123828149: patr class I histocompatibility antigen, A-2 alpha chain-like isoform X1 [K06751]
123828150: class I histocompatibility antigen, B alpha chain-like [K06751]
123828151: patr class I histocompatibility antigen, A-126 alpha chain-like [K06751]
123828154: HLA class I histocompatibility antigen, alpha chain G-like [K06751]
123813377: class I histocompatibility antigen, Gogo-C*0203 alpha chain-like isoform X1 [K06751]
123813380: patr class I histocompatibility antigen, A-2 alpha chain-like [K06751]
123813381: class I histocompatibility antigen, B alpha chain-like [K06751]
123813382: patr class I histocompatibility antigen, A-2 alpha chain-like isoform X1 [K06751]
123813383: class I histocompatibility antigen, Gogo-C*0202 alpha chain-like [K06751]
123813384: patr class I histocompatibility antigen, A-2 alpha chain-like [K06751]
123813606: patr class I histocompatibility antigen, A-2 alpha chain-like [K06751]
123821898: HLA class I histocompatibility antigen, alpha chain G-like isoform X1 [K06751]
123815167: LOW QUALITY PROTEIN: patr class I histocompatibility antigen, A-126 alpha chain-like [K06751]
123822856: patr class I histocompatibility antigen, A-126 alpha chain-like [K06751]
123822859: HLA class I histocompatibility antigen, alpha chain G-like [K06751]
123822862: patr class I histocompatibility antigen, A-2 alpha chain-like [K06751]
123816372: popy Class I histocompatibility antigen, A-1 alpha chain-like [K06751]
123816992: HLA class I histocompatibility antigen, alpha chain F-like [K06751]
123810292: patr class I histocompatibility antigen, A-126 alpha chain-like isoform X1 [K06751]
123825277: patr class I histocompatibility antigen, A-126 alpha chain-like isoform X1 [K06751]
123825288: HLA class I histocompatibility antigen, B alpha chain-like isoform X1 [K06751]
123825316: patr class I histocompatibility antigen, A-126 alpha chain-like isoform X1 [K06751]
123825325: patr class I histocompatibility antigen, A-2 alpha chain-like [K06751]
123825342: patr class I histocompatibility antigen, A-108 alpha chain-like [K06751]
123818210: patr class I histocompatibility antigen, A-126 alpha chain-like [K06751]
123818211: patr class I histocompatibility antigen, A-2 alpha chain-like isoform X1 [K06751]
123818213: class I histocompatibility antigen, Gogo-C*0202 alpha chain-like isoform X1 [K06751]
123818217: class I histocompatibility antigen, Gogo-B*0102 alpha chain-like isoform X1 [K06751]
123825908: class I histocompatibility antigen, Gogo-B*0201 alpha chain-like isoform X1 [K06751]
123825918: patr class I histocompatibility antigen, A-2 alpha chain-like [K06751]
123825922: class I histocompatibility antigen, B alpha chain-like isoform X1 [K06751]
123825923: patr class I histocompatibility antigen, A-2 alpha chain-like [K06751]
123816833: T cell receptor alpha chain V region [K10784]
FASLG (123818449): tumor necrosis factor ligand superfamily member 6 [K04389]
FAS (123829139): tumor necrosis factor receptor superfamily member 6 [K04390]
PRF1 (123820944): perforin-1 [K07818]
123820443: granzyme B [K01353; EC 3.4.21.79]
123820457: granzyme B [K01353; EC 3.4.21.79]
LTA (123810385): lymphotoxin-alpha isoform X1 [K05468]
TNF (123810433): tumor necrosis factor isoform X1 [K03156]
IL1A (123811865): interleukin-1 alpha [K04383]
IL1B (123811854): interleukin-1 beta [K04519]

[Compounds on the reference map, across all species]
Hydrogen peroxide; Nitric oxide; Superoxide

[Related pathways]
Apoptosis; T cell receptor signaling pathway
